MapMan bin: RNA biosynthesis > organelle machinery > RNA polymerase activities > plastid-encoded RNA polymerase (PEP) complex > regulatory co-factor components > FSD2-interacting component PRDA1
Species: Davidia involucrata
Database: MapMan bin assignment (PLAZA 5.0)
Identifier: 15.6.1.2.3.10
Parent bin: RNA biosynthesis > organelle machinery > RNA polymerase activities > plastid-encoded RNA polymerase (PEP) complex > regulatory co-factor components

Genes assigned to this bin (1):
- Dinv28811
